A KEGG organism pathway
Organism: Cutaneotrichosporon cavernicola (Eukaryotes > Fungi > Basidiomycetes > Tremellomycetes)
Derived from the reference map by orthology, which does not show that the pathway is active here.

Genes
  LAC4 (CcaHIS019_0208030): uncharacterized protein [K01190; EC 3.2.1.23]
  lacZ (CcaHIS019_0309680): uncharacterized protein [K01190; EC 3.2.1.23]
  NAG1 (CcaHIS019_0105420): uncharacterized protein [K12373; EC 3.2.1.52]
  CcaverHIS019_0109160 (CcaHIS019_0109160): uncharacterized protein [K12373; EC 3.2.1.52]
  AMS1 (CcaHIS019_0510110): uncharacterized protein [K01191; EC 3.2.1.24]
  CcaverHIS019_0405790 (CcaHIS019_0405790): uncharacterized protein [K01192; EC 3.2.1.25]
  CcaverHIS019_0210210 (CcaHIS019_0210210): uncharacterized protein [K01206; EC 3.2.1.51]

This pathway is Other glycan degradation - Cutaneotrichosporon cavernicola.
KEGG pathway ccac00511
Class: Metabolism > Glycan biosynthesis and metabolism
